L-lysine biosynthesis via DAP pathway in Stachybotrys chartarum IBT 7711

Class: Amino-acid biosynthesis. Proteins placed by automatic annotation (unreviewed entries).

Sub-pathway: (S)-tetrahydrodipicolinate from L-aspartate
Step 2 of 4: aspartate-semialdehyde dehydrogenase (EC 1.2.1.11). Genes: S7711_00583 (A0A084ATT0)
  L-aspartate 4-semialdehyde + phosphate + NADP(+) = 4-phospho-L-aspartate + NADPH + H(+) [RHEA:24284]
